# D-Amino acid metabolism - Perca fluviatilis (European perch)
KEGG pathway pflt00470
Organism: Perca fluviatilis (European perch) (Eukaryotes > Animals > Fishes > other Teleostei)
Derived from the reference map by orthology, which does not show that the pathway is active here.
Only part of this genome's gene assignments is listed here.
Class: Metabolism > Metabolism of other amino acids

Reactions:
  cis-4-Hydroxy-D-proline => 1-Pyrroline-4-hydroxy-2-carboxylate. cis-4-Hydroxy-D-proline + Oxygen <=> 1-Pyrroline-4-hydroxy-2-carboxylate + Hydrogen peroxide (R04221, EC 1.4.3.3). Catalysed by D-amino-acid oxidase: 120561036.
  D-Ornithine => 5-Amino-2-oxopentanoic acid. D-Ornithine + H2O + Oxygen <=> 5-Amino-2-oxopentanoic acid + Ammonia + Hydrogen peroxide (R02457, EC 1.4.3.3). Catalysed by D-amino-acid oxidase: 120561036.
  D-Arginine => 5-Guanidino-2-oxopentanoate. D-Arginine + H2O + Oxygen <=> 5-Guanidino-2-oxopentanoate + Ammonia + Hydrogen peroxide (R02923, EC 1.4.3.3). Catalysed by D-amino-acid oxidase: 120561036.
  D-Glutamine => D-Glutamate. D-Glutamine + H2O <=> D-Glutamate + Ammonia (R01579, EC 3.5.1.2). Catalysed by glutaminase: 120554214, glsb (120569563).
  D-Serine <=> Pyruvate. D-Serine <=> Pyruvate + Ammonia (R00221, EC 4.3.1.18). Catalysed by D-serine ammonia-lyase: zgc:162816 (120568261).
  D-Proline => 1-Pyrroline-2-carboxylate. D-Proline + Oxygen <=> 1-Pyrroline-2-carboxylate + Hydrogen peroxide (R02894, EC 1.4.3.3). Catalysed by D-amino-acid oxidase: 120561036.
